One subsystem of EMBL GEMs Loktanella tamlensis DSM 26879, a genome-scale metabolic model of Loktanella tamlensis DSM 26879: 20 reactions and 24 genes.
The model file names no subsystems; reactions are grouped by the subsystem or pathway that their identifiers have in BiGG, VMH, KEGG or MetaCyc, so a group may be only a fragment of its pathway.

1. 3-deoxy-D-arabino-heptulosonate 7-phosphate synthetase, EC 2.5.1.54
   D-Erythrose 4-phosphate + H2O + Phosphoenolpyruvate -> 2-Dehydro-3-deoxy-D-arabino-heptonate 7-phosphate + Phosphate  (cytosol)
   Genes: WP_090198157.1

2. 3-dehydroquinate synthase, EC 4.2.3.4
   2-Dehydro-3-deoxy-D-arabino-heptonate 7-phosphate -> 3-Dehydroquinate + Phosphate  (cytosol)
   Genes: WP_090198290.1

3. 3-dehydroquinate dehydratase, irreversible, EC 4.2.1.10
   3-Dehydroquinate -> 3-Dehydroshikimate + H2O  (cytosol)
   Genes: WP_090200439.1

4. Shikimate dehydrogenase, EC 1.1.1.282
   3-Dehydroshikimate + H+ + NADPH <-> NADP+ + Shikimate  (cytosol)
   Genes: WP_090201093.1

5. Shikimate kinase, EC 2.7.1.71
   ATP + Shikimate -> ADP + H+ + Shikimate 5-phosphate  (cytosol)
   Genes: WP_090198292.1

6. 3-phosphoshikimate 1-carboxyvinyltransferase, EC 2.5.1.19
   Phosphoenolpyruvate + Shikimate 5-phosphate <-> 5-O-(1-Carboxyvinyl)-3-phosphoshikimate + Phosphate  (cytosol)
   Genes: WP_090199498.1

7. Chorismate synthase, EC 4.2.3.5
   5-O-(1-Carboxyvinyl)-3-phosphoshikimate -> Chorismate + Phosphate  (cytosol)
   Genes: WP_090201048.1

8. Anthranilate synthase, EC 4.1.3.27
   Chorismate + L-Glutamine -> Anthranilate + L-Glutamate + H+ + Pyruvate  (cytosol)
   Genes: WP_090197481.1 and WP_090197484.1

9. Anthranilate phosphoribosyltransferase, EC 2.4.2.18
   Anthranilate + 5-Phospho-alpha-D-ribose 1-diphosphate -> Diphosphate + N-(5-Phospho-D-ribosyl)anthranilate  (cytosol)
   Genes: WP_090196209.1 or WP_090197479.1

10. Phosphoribosylanthranilate isomerase (irreversible), EC 5.3.1.24
   N-(5-Phospho-D-ribosyl)anthranilate -> 1-(2-Carboxyphenylamino)-1-deoxy-D-ribulose 5-phosphate  (cytosol)
   Genes: WP_090196130.1

11. Indole-3-glycerol-phosphate synthase, EC 4.1.1.48
   1-(2-Carboxyphenylamino)-1-deoxy-D-ribulose 5-phosphate + H+ -> C'-(3-Indolyl)-glycerol 3-phosphate + CO2 + H2O  (cytosol)
   Genes: WP_090197476.1

12. Tryptophan synthase (indoleglycerol phosphate), EC 4.2.1.20
   C'-(3-Indolyl)-glycerol 3-phosphate + L-Serine -> Glyceraldehyde 3-phosphate + H2O + L-Tryptophan  (cytosol)
   Genes: WP_090196136.1 and WP_090196192.1

13. Tryptophan synthase (indoleglycerol phosphate), EC 4.2.1.20
   C'-(3-Indolyl)-glycerol 3-phosphate -> Glyceraldehyde 3-phosphate + Indole  (cytosol)
   Genes: WP_090196192.1

14. Tryptophan synthase (indole), EC 4.2.1.20
   Indole + L-Serine -> H2O + L-Tryptophan  (cytosol)
   Genes: WP_090196136.1

15. Phenylalanine transaminase, EC 2.6.1.9
   2-Oxoglutarate + L-Phenylalanine <-> L-Glutamate + Phenylpyruvate  (cytosol)
   Genes: WP_090195178.1 or WP_090195968.1 or WP_090199618.1 or WP_090200317.1 or WP_090200392.1 or WP_090201544.1 or WP_090201625.1

16. Tyrosine transaminase, EC 2.6.1.1, 2.6.1.5, 2.6.1.57
   2-Oxoglutarate + L-Tyrosine <-> 3-(4-Hydroxyphenyl)pyruvate + L-Glutamate  (cytosol)
   Genes: WP_090195178.1 or WP_090195968.1 or WP_090200317.1 or WP_090200392.1 or WP_090201625.1

17. Chorismate mutase, EC 5.4.99.5
   Chorismate -> Prephenate  (cytosol)
   Genes: WP_090199666.1

18. Prephenate dehydrogenase, EC 1.3.1.12
   NAD+ + Prephenate -> 3-(4-Hydroxyphenyl)pyruvate + CO2 + NADH  (cytosol)
   Genes: WP_090195971.1 or WP_090199498.1

19. Prephenate dehydratase, EC 4.2.1.91
   H+ + Prephenate -> CO2 + H2O + Phenylpyruvate  (cytosol)
   Genes: WP_090199666.1

20. Indolepyruvate ferredoxin oxidoreductase
   CoA + Indolepyruvate + Ferredoxin (oxidized form 4:2) <-> CO2 + H+ + Ferredoxin (reduced form 4:2) + S-2-(indol-3-yl)acetyl-CoA  (cytosol)

Subsystem: Tyrosine, Tryptophan, and Phenylalanine Metabolism